Glycogen biosynthesis in Geomonas terrae

Class: Glycan biosynthesis. Proteins placed by automatic annotation (unreviewed entries).

Member: glucose-1-phosphate adenylyltransferase (EC 2.7.7.27). Genes: glgC (E4633_19575, A0A4S1CAQ2)
  alpha-D-glucose 1-phosphate + ATP + H(+) = ADP-alpha-D-glucose + diphosphate [RHEA:12120]
Member: starch synthase (EC 2.4.1.21). Genes: glgA (E4633_01070, A0A4S1CKL8), glgA (E4633_07235, A0A4S1CN67)
  [(1->4)-alpha-D-glucosyl](n) + ADP-alpha-D-glucose = [(1->4)-alpha-D-glucosyl](n+1) + ADP + H(+) [RHEA:18189]
